Caprolactam degradation - Achromobacter xylosoxidans A8
KEGG pathway axy00930
Organism: Achromobacter xylosoxidans A8 (Prokaryotes > Bacteria > Betaproteobacteria > Achromobacter)
Derived from the reference map by orthology, which does not show that the pathway is active here.
Class: Metabolism > Xenobiotics biodegradation and metabolism

Reactions:
  epsilon-Caprolactone => 6-Hydroxyhexanoic acid. epsilon-Caprolactone + H2O <=> 6-Hydroxyhexanoic acid (R03751, EC 3.1.1.17). Catalysed by gluconolactonase: AXYL_02287, AXYL_04712.
  Adipyl-CoA => 5-Carboxy-2-pentenoyl-CoA. Adipyl-CoA + FAD <=> 5-Carboxy-2-pentenoyl-CoA + FADH2 (R06943, EC 1.3.99.-). Catalysed by acyl-CoA dehydrogenase: AXYL_00403, AXYL_05833.
  5-Carboxy-2-pentenoyl-CoA => (3S)-3-Hydroxyadipyl-CoA. 5-Carboxy-2-pentenoyl-CoA + H2O <=> (3S)-3-Hydroxyadipyl-CoA (R06942, EC 4.2.1.17). Catalysed by enoyl-CoA hydratase: fadB1 (AXYL_00367); 3-hydroxyacyl-CoA dehydrogenase / enoyl-CoA hydratase / 3-hydroxybutyryl-CoA epimerase: AXYL_04498.
  (3S)-3-Hydroxyadipyl-CoA => 3-Oxoadipyl-CoA. (3S)-3-Hydroxyadipyl-CoA + NAD+ <=> 3-Oxoadipyl-CoA + NADH + H+ (R06941, EC 1.1.1.35). Catalysed by 3-hydroxyacyl-CoA dehydrogenase / enoyl-CoA hydratase / 3-hydroxybutyryl-CoA epimerase: AXYL_04498.
  Cyclohexyl isocyanide => N-Cyclohexylformamide. N-Cyclohexylformamide <=> Cyclohexyl isocyanide + H2O (R05771, EC 4.2.1.103). Catalysed by cyclohexyl-isocyanide hydratase: AXYL_02520.
